Organism: Triticum turgidum
Source: MapMan bin assignment (PLAZA 5.0)

Genes assigned to this bin (1):
- TRITD5Bv1G215050

MapMan bin: Protein biosynthesis > ribosome biogenesis > small ribosomal subunit (SSU) > SSU proteome > component RPS18
Identifier: 17.1.3.1.20
Parent bin: Protein biosynthesis > ribosome biogenesis > small ribosomal subunit (SSU) > SSU proteome
